# Pentose and glucuronate interconversions - Thermococcus barophilus
KEGG pathway tba00040
Organism: Thermococcus barophilus (Prokaryotes > Archaea > Methanobacteriota > Thermococcus)
The steps and any description are KEGG's general ones. This genome's genes are matched to them by orthology.
Only part of this genome's gene assignments is listed here.
Class: Metabolism > Carbohydrate metabolism

[Reactions]
- Xylitol <=> D-Xylulose. Xylitol + NAD+ <=> D-Xylulose + NADH + H+ (R01896, EC 1.1.1.14). Catalysed by L-iditol 2-dehydrogenase: TERMP_00017.
- D-Altronate => 2-Dehydro-3-deoxy-D-gluconate. D-Altronate <=> 2-Dehydro-3-deoxy-D-gluconate + H2O (R01540, EC 4.2.1.7). Catalysed by altronate dehydratase small subunit: TERMP_00018; altronate dehydratase large subunit: TERMP_00019.
- D-Ribulose 1-phosphate <=> Glycerone phosphate + Glycolaldehyde (R12696, EC 4.1.2.17). Catalysed by L-fuculose-phosphate aldolase: TERMP_01611.
